S-adenosyl-L-methionine biosynthesis in Moraxella cuniculi DSM 21768

Class: Amino-acid biosynthesis. Proteins placed by automatic annotation (unreviewed entries).

Sub-pathway: S-adenosyl-L-methionine from L-methionine
Step 1 of 1: methionine adenosyltransferase (EC 2.5.1.6). Genes: metK (SAMN02745664_10956, A0A1N7F387)
  L-methionine + ATP + H2O = S-adenosyl-L-methionine + phosphate + diphosphate [RHEA:21080]
